Glycogen biosynthesis in Schistosoma margrebowiei

Class: Glycan biosynthesis. Proteins placed by automatic annotation (unreviewed entries).

Member: glycogen(starch) synthase (EC 2.4.1.11). Genes: SMRZ_LOCUS9652 (A0A183M0S7), SMRZ_LOCUS14847 (A0A183MFM2)
  [(1->4)-alpha-D-glucosyl](n) + UDP-alpha-D-glucose = [(1->4)-alpha-D-glucosyl](n+1) + UDP + H(+) [RHEA:18549]
Member: UTP--glucose-1-phosphate uridylyltransferase (EC 2.7.7.9). Genes: SMRZ_LOCUS5003 (A0A183LMH8)
  alpha-D-glucose 1-phosphate + UTP + H(+) = UDP-alpha-D-glucose + diphosphate [RHEA:19889]
